Histidine metabolism - Corynebacterium doosanense
KEGG pathway cdo00340
Organism: Corynebacterium doosanense (Prokaryotes > Bacteria > Actinomycetota > Corynebacterium)
Derived from the reference map by orthology, which does not show that the pathway is active here.
Class: Metabolism > Amino acid metabolism

Histidine biosynthesis, PRPP => histidine (module M00026, complete in this genome):
1) 5-Phospho-alpha-D-ribose 1-diphosphate <=> 1-(5-Phospho-D-ribosyl)-ATP. 1-(5-Phospho-D-ribosyl)-ATP + Diphosphate <=> ATP + 5-Phospho-alpha-D-ribose 1-diphosphate (R01071, EC 2.4.2.17). Catalysed by ATP phosphoribosyltransferase: CDOO_07365.
2) 1-(5-Phospho-D-ribosyl)-ATP => Phosphoribosyl-AMP. 1-(5-Phospho-D-ribosyl)-ATP + H2O <=> Phosphoribosyl-AMP + Diphosphate (R04035, EC 3.6.1.31). Catalysed by phosphoribosyl-ATP pyrophosphohydrolase: hisE (CDOO_07370).
3) Phosphoribosyl-AMP => 5-(5-Phospho-D-ribosylaminoformimino)-1-(5-phosphoribosyl)-imidazole-4-carboxamide. Phosphoribosyl-AMP + H2O <=> 5-(5-Phospho-D-ribosylaminoformimino)-1-(5-phosphoribosyl)-imidazole-4-carboxamide (R04037, EC 3.5.4.19). Catalysed by phosphoribosyl-AMP cyclohydrolase: CDOO_09145.
4) 5-(5-Phospho-D-ribosylaminoformimino)-1-(5-phosphoribosyl)-imidazole-4-carboxamide <=> N-(5'-Phospho-D-1'-ribulosylformimino)-5-amino-1-(5''-phospho-D-ribosyl)-4-imidazolecarboxamide (R04640, EC 5.3.1.16). Catalysed by phosphoribosyl isomerase A: CDOO_09160.
5) N-(5'-Phospho-D-1'-ribulosylformimino)-5-amino-1-(5''-phospho-D-ribosyl)-4-imidazolecarboxamide => D-erythro-1-(Imidazol-4-yl)glycerol 3-phosphate. N-(5'-Phospho-D-1'-ribulosylformimino)-5-amino-1-(5''-phospho-D-ribosyl)-4-imidazolecarboxamide + L-Glutamine <=> D-erythro-1-(Imidazol-4-yl)glycerol 3-phosphate + 1-(5'-Phosphoribosyl)-5-amino-4-imidazolecarboxamide + L-Glutamate (R04558, EC 4.3.2.10). Catalysed by imidazole glycerol-phosphate synthase subunit HisF: CDOO_09150; imidazole glycerol-phosphate synthase subunit HisH: CDOO_09175.
6) D-erythro-1-(Imidazol-4-yl)glycerol 3-phosphate => 3-(Imidazol-4-yl)-2-oxopropyl phosphate. D-erythro-1-(Imidazol-4-yl)glycerol 3-phosphate <=> 3-(Imidazol-4-yl)-2-oxopropyl phosphate + H2O (R03457, EC 4.2.1.19). Catalysed by imidazoleglycerol-phosphate dehydratase: CDOO_09190.
7) 3-(Imidazol-4-yl)-2-oxopropyl phosphate <=> L-Histidinol phosphate. L-Histidinol phosphate + 2-Oxoglutarate <=> 3-(Imidazol-4-yl)-2-oxopropyl phosphate + L-Glutamate (R03243, EC 2.6.1.9). Catalysed by histidinol-phosphate aminotransferase: CDOO_01280, CDOO_09195.
8) L-Histidinol phosphate => L-Histidinol. L-Histidinol phosphate + H2O <=> L-Histidinol + Orthophosphate (R03013, EC 3.1.3.15). Catalysed by histidinol-phosphatase: CDOO_03895.
9) L-Histidinol => L-Histidinal. L-Histidinol + NAD+ <=> L-Histidinal + NADH + H+ (R03012, EC 1.1.1.23). Catalysed by histidinol dehydrogenase: CDOO_09200.
10) L-Histidinal => L-Histidine. L-Histidinal + H2O + NAD+ <=> L-Histidine + NADH + H+ (R01163, EC 1.1.1.23). Catalysed by histidinol dehydrogenase: CDOO_09200.

Histidine degradation, histidine => N-formiminoglutamate => glutamate (module M00045, partly present):
1) L-Histidine => Urocanate. Reaction R01168. No gene is listed for this step.
2) Urocanate => 4-Imidazolone-5-propanoate. 4-Imidazolone-5-propanoate <=> Urocanate + H2O (R02914, EC 4.2.1.49). Catalysed by urocanate hydratase: CDOO_08050.
3) 4-Imidazolone-5-propanoate => N-Formimino-L-glutamate. 4-Imidazolone-5-propanoate + H2O <=> N-Formimino-L-glutamate (R02288, EC 3.5.2.7). Catalysed by imidazolonepropionase: CDOO_08045.
4) N-Formimino-L-glutamate => N-Formyl-L-glutamate. Reaction R02286. No gene is listed for this step.
5) N-Formyl-L-glutamate => L-Glutamate. Reaction R00525. No gene is listed for this step.
Alternative to steps 4-5: N-Formimino-L-glutamate => L-Glutamate. N-Formimino-L-glutamate + H2O <=> L-Glutamate + Formamide (R02285, EC 3.5.3.8). Catalysed by formiminoglutamase: CDOO_08145.

Modules complete in this genome:
Histidine biosynthesis, PRPP => histidine (M00026)
